RNA biosynthesis > transcriptional regulation (part 1 of 2)
Erigeron canadensis, MapMan bin assignment (PLAZA 5.0)

Identifier: 15.5
Parent bin: RNA biosynthesis
Child terms with annotated genes: RNA biosynthesis > transcriptional regulation > C2C2 transcription factor superfamily (91); RNA biosynthesis > transcriptional regulation > transcription factor (E2F) (6); RNA biosynthesis > transcriptional regulation > transcription factor (EIL) (4); RNA biosynthesis > transcriptional regulation > transcription factor (GRAS) (62); RNA biosynthesis > transcriptional regulation > transcription factor (HSF) (23); RNA biosynthesis > transcriptional regulation > transcription factor (MADS/AGL) (65); RNA biosynthesis > transcriptional regulation > transcription factor (C2H2-ZF) (100); RNA biosynthesis > transcriptional regulation > transcription factor (C3H-ZF) (39); RNA biosynthesis > transcriptional regulation > transcription factor (NAC) (95); RNA biosynthesis > transcriptional regulation > transcription factor (SBP) (18); RNA biosynthesis > transcriptional regulation > transcription factor (TCP) (27); RNA biosynthesis > transcriptional regulation > MYB  transcription factor superfamily (192); RNA biosynthesis > transcriptional regulation > transcription factor (Trihelix) (26); RNA biosynthesis > transcriptional regulation > transcription factor (TUB) (11); RNA biosynthesis > transcriptional regulation > WRKY transcription factor activity (73); RNA biosynthesis > transcriptional regulation > transcription factor (ARR-B) (8); RNA biosynthesis > transcriptional regulation > transcription factor (AS2/LOB) (37); RNA biosynthesis > transcriptional regulation > transcription factor (ARID) (6); RNA biosynthesis > transcriptional regulation > transcription factor (CAMTA) (5); RNA biosynthesis > transcriptional regulation > transcription factor (ELF3) (2); RNA biosynthesis > transcriptional regulation > transcription factor (GeBP) (6); RNA biosynthesis > transcriptional regulation > transcription factor (PHD) (7); RNA biosynthesis > transcriptional regulation > Homeobox  transcription factor superfamily (104); RNA biosynthesis > transcriptional regulation > transcription factor (bHLH) (149); RNA biosynthesis > transcriptional regulation > transcription factor (S1Fa) (1); RNA biosynthesis > transcriptional regulation > transcription factor (BBR/BPC) (8); RNA biosynthesis > transcriptional regulation > transcription factor (BSD) (10); RNA biosynthesis > transcriptional regulation > transcription factor (VOZ) (2); RNA biosynthesis > transcriptional regulation > transcription factor (OFP) (11); RNA biosynthesis > transcriptional regulation > phosphatase-type transcription factor (DBP) (9); RNA biosynthesis > transcriptional regulation > transcription factor (BZR) (10); RNA biosynthesis > transcriptional regulation > transcription factor (LFY) (1); RNA biosynthesis > transcriptional regulation > transcription factor (LIM) (9); RNA biosynthesis > transcriptional regulation > bZIP  transcription factor superfamily (78); RNA biosynthesis > transcriptional regulation > transcription factor (HRT) (1); RNA biosynthesis > transcriptional regulation > transcription factor (PLATZ) (9); RNA biosynthesis > transcriptional regulation > transcription factor (ULT) (2); RNA biosynthesis > transcriptional regulation > transcription factor (TIFY) (11); RNA biosynthesis > transcriptional regulation > transcription factor (FRS/FRF) (228); RNA biosynthesis > transcriptional regulation > transcription factor (SRS) (6); RNA biosynthesis > transcriptional regulation > transcription factor (SAP) (1); RNA biosynthesis > transcriptional regulation > transcription factor (HUA2) (2); RNA biosynthesis > transcriptional regulation > transcription factor (DPB3) (2); RNA biosynthesis > transcriptional regulation > NF-Y transcription factor complex (25); RNA biosynthesis > transcriptional regulation > B3  transcription factor superfamily (53); RNA biosynthesis > transcriptional regulation > GRF-GIF transcription factor complex (19); RNA biosynthesis > transcriptional regulation > transcriptional repression (36); RNA biosynthesis > transcriptional regulation > transcriptional co-activator (BET/GTE) (12); RNA biosynthesis > transcriptional regulation > transcriptional co-activator (P15) (3); RNA biosynthesis > transcriptional regulation > transcriptional co-regulator (Pirin) (2); RNA biosynthesis > transcriptional regulation > NIN-like  transcription factor superfamily (23); RNA biosynthesis > transcriptional regulation > AP2/ERF  transcription factor superfamily (165); RNA biosynthesis > transcriptional regulation > AHL transcription factor superfamily (27); RNA biosynthesis > transcriptional regulation > transcription factor (TCX/CPP) (4)

RNA biosynthesis > transcriptional regulation > C2C2 transcription factor superfamily (91):
ECA246G1905, ECA246G2193, ECA240G4574, ECA246G3001, ECA234G0511, ECA234G1386, ECA246G0172, ECA234G4059, ECA248G2023, ECA233G2668, ECA233G2023, ECA248G2647, ECA236G3708, ECA233G1931, ECA246G1847, ECA246G3759, ECA238G0136, ECA246G1347, ECA233G4661, ECA236G1158, ECA240G2391, ECA238G3507, ECA236G5101, ECA236G2011, ECA240G4206,
ECA232G0892, ECA234G4485, ECA236G4712, ECA247G3840, ECA240G4541, ECA238G2790, ECA236G3912, ECA233G3722, ECA236G3378, ECA234G1223, ECA246G4921, ECA232G0311, ECA232G1649, ECA234G4032, ECA236G4190, ECA246G4000, ECA233G1916, ECA246G0068, ECA236G3845, ECA233G2961, ECA247G2474, ECA246G2437, ECA234G3978, ECA233G2845, ECA194G0011,
ECA234G3391, ECA247G0309, ECA240G0019, ECA232G4164, ECA232G0143, ECA234G3161, ECA238G2002, ECA240G3449, ECA240G4450, ECA232G4020, ECA234G1953, ECA236G1807, ECA232G4198, ECA246G3456, ECA248G1742, ECA236G2000, ECA246G3575, ECA233G3444, ECA238G2710, ECA246G5207, ECA240G1741, ECA232G2057, ECA233G2243, ECA234G3356, ECA232G3791,
ECA232G4233, ECA234G0696, ECA233G1744, ECA247G0484, ECA240G2705, ECA247G0457, ECA240G2481, ECA233G4171, ECA233G4843, ECA236G3356, ECA238G0983, ECA248G0275, ECA234G0279, ECA246G3081, ECA240G2529, ECA236G1365

RNA biosynthesis > transcriptional regulation > transcription factor (E2F) (6):
ECA246G1688, ECA246G3847, ECA238G2343, ECA233G2821, ECA238G0159, ECA238G3851

RNA biosynthesis > transcriptional regulation > transcription factor (EIL) (4):
ECA232G3940 ECA233G5298 ECA238G0800 ECA238G4270

RNA biosynthesis > transcriptional regulation > transcription factor (GRAS) (62):
- ECA248G3483
- ECA236G0728
- ECA232G1591
- ECA234G4239
- ECA248G0728
- ECA246G4695
- ECA247G1269
- ECA232G4255
- ECA240G2490
- ECA233G2724
- ECA248G2638
- ECA233G4965
- ECA234G0251
- ECA238G0522
- ECA246G2763
- ECA236G1026
- ECA232G0234
- ECA236G4624
- ECA234G4298
- ECA232G4001
- ECA240G1816
- ECA236G0390
- ECA236G0029
- ECA233G4490
- ECA247G1750
- ECA248G2978
- ECA238G2667
- ECA234G0101
- ECA232G0747
- ECA234G2037
- ECA233G1875
- ECA247G1788
- ECA247G0103
- ECA234G1200
- ECA233G3273
- ECA236G0139
- ECA236G3994
- ECA233G0506
- ECA233G0712
- ECA247G2256
- ECA233G5686
- ECA234G0594
- ECA238G2586
- ECA248G0571
- ECA240G1936
- ECA233G0674
- ECA247G0388
- ECA247G3117
- ECA247G2534
- ECA232G0209
- ECA238G3627
- ECA233G1163
- ECA246G0798
- ECA236G2389
- ECA233G0724
- ECA246G2750
- ECA234G2979
- ECA246G2389
- ECA247G0460
- ECA233G1801
- ECA234G2817
- ECA238G4021

RNA biosynthesis > transcriptional regulation > transcription factor (HSF) (23):
- ECA246G2387
- ECA246G0619
- ECA248G0539
- ECA248G3247
- ECA247G0022
- ECA236G1706
- ECA234G2347
- ECA247G1981
- ECA236G3623
- ECA232G0320
- ECA233G0278
- ECA247G3285
- ECA234G3952
- ECA248G2453
- ECA232G3360
- ECA240G4351
- ECA246G4735
- ECA234G0567
- ECA247G3701
- ECA234G1228
- ECA233G4655
- ECA238G1966
- ECA233G1135

RNA biosynthesis > transcriptional regulation > transcription factor (MADS/AGL) (65):
ECA232G4799, ECA248G2698, ECA233G2052, ECA248G2810, ECA233G1780, ECA238G2079, ECA238G1768, ECA238G3159, ECA236G1536, ECA246G5049, ECA232G2736, ECA232G0827, ECA236G4655, ECA232G0242, ECA236G5033, ECA234G4258, ECA234G1450, ECA232G3995, ECA246G4787, ECA247G1835, ECA248G3541, ECA246G1149, ECA238G3144, ECA246G0964, ECA238G2163,
ECA232G4468, ECA234G3521, ECA247G0206, ECA238G3185, ECA248G0744, ECA247G3498, ECA232G0280, ECA238G2214, ECA232G3204, ECA246G4046, ECA238G2641, ECA246G2363, ECA234G3255, ECA246G4536, ECA247G1055, ECA232G2207, ECA234G3622, ECA234G2023, ECA240G0753, ECA233G5457, ECA240G0082, ECA246G2311, ECA246G1770, ECA247G2879, ECA246G3800,
ECA246G4776, ECA246G1843, ECA232G4707, ECA238G3327, ECA234G1611, ECA232G3000, ECA246G4338, ECA246G4305, ECA240G0367, ECA247G3939, ECA248G3124, ECA247G0313, ECA246G5209, ECA232G2784, ECA246G4315

RNA biosynthesis > transcriptional regulation > transcription factor (C2H2-ZF) (100):
- ECA232G1108
- ECA232G1225
- ECA232G1260
- ECA232G2093
- ECA232G2557
- ECA232G2612
- ECA232G2939
- ECA232G3166
- ECA232G3357
- ECA232G3447
- ECA232G3470
- ECA232G4410
- ECA233G0140
- ECA233G0664
- ECA233G2104
- ECA233G2259
- ECA233G2451
- ECA233G2623
- ECA233G2749
- ECA233G3135
- ECA233G3732
- ECA233G3841
- ECA233G3935
- ECA233G3943
- ECA233G5031
- ECA233G5070
- ECA233G5291
- ECA233G5318
- ECA233G5366
- ECA233G5507
- ECA233G5509
- ECA233G6009
- ECA234G0805
- ECA234G0982
- ECA234G1511
- ECA234G2332
- ECA234G2438
- ECA234G2753
- ECA234G2917
- ECA234G3438
- ECA234G3829
- ECA236G0826
- ECA236G2747
- ECA236G3102
- ECA236G3550
- ECA236G3581
- ECA236G3792
- ECA236G4053
- ECA236G4275
- ECA236G4312
- ECA236G4736
- ECA238G0842
- ECA238G1957
- ECA238G2179
- ECA238G2362
- ECA238G2471
- ECA238G3341
- ECA238G3668
- ECA238G3703
- ECA238G3850
- ECA238G4443
- ECA238G4549
- ECA240G0222
- ECA240G0381
- ECA240G0792
- ECA240G1099
- ECA240G1403
- ECA240G2469
- ECA240G2929
- ECA240G3944
- ECA240G4350
- ECA246G0333
- ECA246G1586
- ECA246G1933
- ECA246G1949
- ECA246G2212
- ECA246G2346
- ECA246G2430
- ECA246G2765
- ECA246G3372
- ECA246G3391
- ECA247G0119
- ECA247G0476
- ECA247G0522
- ECA247G1264
- ECA247G1924
- ECA247G2356
- ECA247G2979
- ECA247G4074
- ECA247G4084
- ECA248G0822
- ECA248G0948
- ECA248G1095
- ECA248G1624
- ECA248G2572
- ECA248G2779
- ECA248G2787
- ECA248G3010
- ECA248G3624
- ECA248G3627

RNA biosynthesis > transcriptional regulation > transcription factor (C3H-ZF) (39):
- ECA248G3671
- ECA238G1103
- ECA233G4205
- ECA248G1049
- ECA247G1561
- ECA240G3854
- ECA233G4894
- ECA240G2233
- ECA233G0185
- ECA233G1391
- ECA240G1663
- ECA233G2747
- ECA246G1443
- ECA246G4840
- ECA248G3267
- ECA246G2388
- ECA240G1458
- ECA233G5145
- ECA248G2208
- ECA246G5102
- ECA233G4448
- ECA232G2798
- ECA236G2045
- ECA236G1665
- ECA233G1527
- ECA246G4348
- ECA248G0940
- ECA234G3121
- ECA233G6150
- ECA238G2180
- ECA232G1415
- ECA236G3691
- ECA236G4235
- ECA233G4975
- ECA246G2417
- ECA240G4801
- ECA232G2670
- ECA232G1617
- ECA240G4302

RNA biosynthesis > transcriptional regulation > transcription factor (NAC) (95):
ECA232G1792 ECA234G4160 ECA103G0001 ECA233G5536 ECA246G2779 ECA240G3972 ECA248G1846 ECA233G2605 ECA233G4943 ECA240G2712 ECA236G0491 ECA233G2814 ECA238G1989 ECA238G2287 ECA233G4614 ECA233G4398 ECA240G3891 ECA233G5540 ECA236G0041 ECA232G0976 ECA246G1709 ECA238G3614 ECA246G1870 ECA234G3631 ECA246G1678
ECA246G4777 ECA234G2310 ECA233G5583 ECA248G1768 ECA232G1309 ECA236G4038 ECA233G2370 ECA236G4270 ECA232G1177 ECA236G1559 ECA248G3128 ECA248G2485 ECA240G4746 ECA238G2453 ECA246G2390 ECA247G1042 ECA247G1388 ECA246G2772 ECA233G4652 ECA232G0250 ECA233G2268 ECA248G0791 ECA234G2461 ECA246G3484 ECA246G5250
ECA246G4093 ECA233G3937 ECA246G3780 ECA238G0645 ECA233G0167 ECA234G3605 ECA240G1054 ECA232G2455 ECA232G3715 ECA246G4459 ECA238G0069 ECA246G2669 ECA236G3382 ECA247G2825 ECA233G1465 ECA236G0434 ECA238G2870 ECA233G5245 ECA248G1130 ECA236G2162 ECA247G1306 ECA234G1102 ECA248G0830 ECA248G0705 ECA238G0794
ECA233G5460 ECA240G1477 ECA236G2500 ECA232G5012 ECA236G3078 ECA236G0536 ECA240G3388 ECA234G2604 ECA240G3255 ECA232G3339 ECA247G0331 ECA236G1527 ECA247G0910 ECA246G2771 ECA233G5723 ECA240G1681 ECA246G1217 ECA246G2234 ECA233G2098 ECA232G0196

RNA biosynthesis > transcriptional regulation > transcription factor (SBP) (18):
- ECA233G0539
- ECA236G3538
- ECA246G2487
- ECA232G3634
- ECA240G3867
- ECA234G1285
- ECA236G4529
- ECA246G0490
- ECA234G1978
- ECA234G2907
- ECA246G4917
- ECA232G1263
- ECA247G1198
- ECA248G0226
- ECA246G0044
- ECA233G4062
- ECA247G0376
- ECA232G4066

RNA biosynthesis > transcriptional regulation > transcription factor (TCP) (27):
ECA233G1439, ECA232G4510, ECA232G0975, ECA246G3164, ECA232G1504, ECA246G0198, ECA234G4613, ECA232G2119, ECA232G3731, ECA247G2245, ECA234G3737, ECA232G2016, ECA238G1609, ECA236G5090, ECA246G5143, ECA232G1770, ECA232G3102, ECA233G4981, ECA246G0165, ECA238G4784, ECA234G4001, ECA238G1950, ECA234G2570, ECA236G2840, ECA232G2501,
ECA240G1083, ECA233G1551

RNA biosynthesis > transcriptional regulation > MYB  transcription factor superfamily (192):
ECA232G0136, ECA232G0156, ECA232G0545, ECA232G0648, ECA232G0899, ECA232G1005, ECA232G1167, ECA232G1222, ECA232G1351, ECA232G1432, ECA232G1455, ECA232G1474, ECA232G1695, ECA232G1733, ECA232G1852, ECA232G2219, ECA232G2242, ECA232G2539, ECA232G2672, ECA232G2692, ECA232G2700, ECA232G2800, ECA232G2893, ECA232G2970, ECA232G3174,
ECA232G3260, ECA232G3419, ECA232G3514, ECA232G3544, ECA232G3826, ECA232G4593, ECA232G4675, ECA232G4984, ECA232G5027, ECA233G0009, ECA233G0090, ECA233G0408, ECA233G0555, ECA233G0858, ECA233G0983, ECA233G1487, ECA233G1717, ECA233G1810, ECA233G1882, ECA233G1950, ECA233G3014, ECA233G3021, ECA233G3207, ECA233G3230, ECA233G3454,
ECA233G3792, ECA233G3793, ECA233G3986, ECA233G4531, ECA233G5042, ECA233G5812, ECA233G5851, ECA234G0225, ECA234G0419, ECA234G0467, ECA234G1140, ECA234G1152, ECA234G1161, ECA234G1444, ECA234G1644, ECA234G1649, ECA234G1750, ECA234G1787, ECA234G1881, ECA234G1944, ECA234G2397, ECA234G2422, ECA234G2695, ECA234G2816, ECA234G2896,
ECA234G3148, ECA234G3604, ECA234G3872, ECA234G4102, ECA234G4517, ECA236G0555, ECA236G0911, ECA236G1132, ECA236G1670, ECA236G1878, ECA236G2175, ECA236G2434, ECA236G2740, ECA236G2836, ECA236G4804, ECA236G4882, ECA236G4959, ECA238G0238, ECA238G0683, ECA238G0786, ECA238G0816, ECA238G1423, ECA238G1813, ECA238G2080, ECA238G2306,
ECA238G2548, ECA238G2921, ECA238G3166, ECA238G3361, ECA238G3725, ECA238G3765, ECA238G3944, ECA238G3963, ECA238G4143, ECA238G4224, ECA240G0204, ECA240G0422, ECA240G1290, ECA240G1352, ECA240G1427, ECA240G1436, ECA240G1455, ECA240G1778, ECA240G1997, ECA240G2131, ECA240G2307, ECA240G2473, ECA240G3054, ECA240G3502, ECA240G4434,
ECA240G4629, ECA246G0064, ECA246G0080, ECA246G0123, ECA246G0272, ECA246G0316, ECA246G0523, ECA246G0572, ECA246G0695, ECA246G0716, ECA246G0906, ECA246G1023, ECA246G1080, ECA246G1239, ECA246G1335, ECA246G1536, ECA246G1727, ECA246G1786, ECA246G1952, ECA246G2002, ECA246G2621, ECA246G2744, ECA246G2980, ECA246G3117, ECA246G3299,
ECA246G3418, ECA246G3476, ECA246G3889, ECA246G3975, ECA246G3979, ECA246G3986, ECA246G3999, ECA246G4047, ECA246G4155, ECA246G4367, ECA246G4820, ECA246G4848, ECA247G0035, ECA247G0041, ECA247G0247, ECA247G0397, ECA247G0651, ECA247G1022, ECA247G1978, ECA247G2285, ECA247G2363, ECA247G2901, ECA247G3181, ECA247G3564, ECA248G0671,
ECA248G0968, ECA248G1259, ECA248G1412, ECA248G1443, ECA248G1821, ECA248G1885, ECA248G1897, ECA248G1907, ECA248G2038, ECA248G2637, ECA248G2678, ECA248G2847, ECA248G2918, ECA248G3156, ECA248G3173, ECA248G3348, ECA248G3714

RNA biosynthesis > transcriptional regulation > transcription factor (Trihelix) (26):
ECA232G1157, ECA232G1858, ECA232G2650, ECA233G2613, ECA234G2228, ECA234G3114, ECA236G1117, ECA236G2084, ECA236G4922, ECA238G1729, ECA240G0989, ECA240G1583, ECA240G2253, ECA240G4769, ECA246G3587, ECA246G4246, ECA246G4732, ECA246G5227, ECA247G1244, ECA247G2975, ECA247G3776, ECA248G0401, ECA248G2003, ECA248G2444, ECA248G2929,
ECA248G3876

RNA biosynthesis > transcriptional regulation > transcription factor (TUB) (11):
ECA232G3089, ECA233G1325, ECA234G0673, ECA234G1234, ECA236G4211, ECA238G2769, ECA240G0444, ECA246G2867, ECA247G2492, ECA247G2787, ECA248G2912

RNA biosynthesis > transcriptional regulation > WRKY transcription factor activity (73):
- ECA232G0185
- ECA232G0904
- ECA232G1654
- ECA232G2344
- ECA232G2397
- ECA232G2747
- ECA232G4613
- ECA233G0002
- ECA233G0116
- ECA233G0246
- ECA233G2158
- ECA233G2400
- ECA233G3859
- ECA233G6139
- ECA233G6219
- ECA234G0934
- ECA234G1262
- ECA234G1815
- ECA234G2634
- ECA234G3548
- ECA234G3645
- ECA234G3662
- ECA234G3888
- ECA234G4589
- ECA236G0056
- ECA236G0288
- ECA236G0871
- ECA236G0872
- ECA236G1389
- ECA236G1498
- ECA236G1544
- ECA236G1959
- ECA236G2093
- ECA236G3555
- ECA236G4341
- ECA236G4454
- ECA236G4856
- ECA238G1665
- ECA238G2146
- ECA238G4039
- ECA238G4392
- ECA240G0782
- ECA240G1071
- ECA240G1262
- ECA240G1284
- ECA240G1749
- ECA240G2469
- ECA240G3413
- ECA240G3743
- ECA240G3822
- ECA240G4333
- ECA246G0837
- ECA246G2444
- ECA246G2734
- ECA246G2874
- ECA246G3236
- ECA246G4033
- ECA246G4087
- ECA246G4857
- ECA246G4966
- ECA247G0532
- ECA247G1068
- ECA247G1679
- ECA247G2166
- ECA247G2169
- ECA247G3203
- ECA247G3523
- ECA247G3742
- ECA247G3949
- ECA247G3965
- ECA248G0984
- ECA248G2496
- ECA248G3482

RNA biosynthesis > transcriptional regulation > transcription factor (ARR-B) (8):
ECA236G0441, ECA246G0017, ECA234G1730, ECA248G2147, ECA233G4052, ECA233G1665, ECA234G3615, ECA236G2663

RNA biosynthesis > transcriptional regulation > transcription factor (AS2/LOB) (37):
- ECA053G0001
- ECA232G1691
- ECA232G2075
- ECA232G3028
- ECA232G3314
- ECA232G3832
- ECA232G4029
- ECA232G4371
- ECA233G0181
- ECA233G2385
- ECA233G2561
- ECA233G4909
- ECA233G5411
- ECA234G0237
- ECA234G1158
- ECA234G4654
- ECA236G1424
- ECA236G2316
- ECA236G2599
- ECA236G4097
- ECA238G0887
- ECA238G1508
- ECA238G3251
- ECA238G4542
- ECA240G2217
- ECA246G1106
- ECA246G3132
- ECA246G4781
- ECA246G5001
- ECA247G1094
- ECA247G1998
- ECA247G3380
- ECA247G3473
- ECA248G0085
- ECA248G1264
- ECA248G1903
- ECA248G3276

RNA biosynthesis > transcriptional regulation > transcription factor (ARID) (6):
ECA233G0941 ECA233G4660 ECA236G2925 ECA240G3418 ECA246G2442 ECA246G5155

RNA biosynthesis > transcriptional regulation > transcription factor (CAMTA) (5):
- ECA233G3403
- ECA248G0336
- ECA234G0755
- ECA246G5148
- ECA246G3598

RNA biosynthesis > transcriptional regulation > transcription factor (ELF3) (2):
ECA232G2066, ECA233G1253

RNA biosynthesis > transcriptional regulation > transcription factor (GeBP) (6):
ECA236G5057, ECA238G0259, ECA238G2023, ECA246G3123, ECA248G1478, ECA248G3523

RNA biosynthesis > transcriptional regulation > transcription factor (PHD) (7):
ECA233G1027 ECA234G1941 ECA248G2284 ECA240G2300 ECA248G0607 ECA233G4976 ECA233G2461

RNA biosynthesis > transcriptional regulation > Homeobox  transcription factor superfamily (104):
- ECA236G0542
- ECA234G4487
- ECA246G3252
- ECA232G2903
- ECA240G3525
- ECA246G0788
- ECA238G3906
- ECA233G3064
- ECA240G1810
- ECA238G0564
- ECA248G1614
- ECA246G3648
- ECA246G1049
- ECA246G3358
- ECA247G3581
- ECA236G3984
- ECA246G4448
- ECA247G3898
- ECA238G2305
- ECA246G4846
- ECA246G4397
- ECA233G1537
- ECA232G4381
- ECA238G3426
- ECA246G3116
- ECA234G2230
- ECA247G1806
- ECA232G4294
- ECA233G6233
- ECA232G4853
- ECA238G0707
- ECA246G2715
- ECA238G1598
- ECA246G4847
- ECA240G0638
- ECA246G4294
- ECA247G1575
- ECA246G3970
- ECA248G0627
- ECA246G3005
- ECA232G2541
- ECA233G2292
- ECA234G2158
- ECA246G4990
- ECA246G1568
- ECA246G4364
- ECA246G4237
- ECA232G3049
- ECA232G4601
- ECA246G2479
- ECA232G2860
- ECA232G3127
- ECA240G3387
- ECA232G4219
- ECA232G1585
- ECA232G3074
- ECA232G3522
- ECA247G2081
- ECA236G1034
- ECA246G1331
- ECA246G4167
- ECA238G4185
- ECA246G4828
- ECA236G4342
- ECA246G0890
- ECA240G0303
- ECA246G2052
- ECA248G2495
- ECA246G2427
- ECA233G5328
- ECA233G5471
- ECA238G4391
- ECA233G2332
- ECA233G3483
- ECA248G3272
- ECA292G0001
- ECA246G4192
- ECA232G2049
- ECA233G5462
- ECA234G3262
- ECA238G2609
- ECA238G0722
- ECA246G0001
- ECA232G3150
